# Acarbose and validamycin biosynthesis - Siccibacter colletis
KEGG pathway scol00525
Organism: Siccibacter colletis (Prokaryotes > Bacteria > Enterobacteria > Siccibacter)
Genes are placed on KEGG's reference pathway by orthology. The organism may not use every step.
Class: Metabolism > Biosynthesis of other secondary metabolites

Reactions
- D-Glucose 1-phosphate => dTDP-glucose. dTTP + D-Glucose 1-phosphate <=> Diphosphate + dTDP-glucose (R02328, EC 2.7.7.24). Catalysed by glucose-1-phosphate thymidylyltransferase: rfbA (KFZ77_19050).
- dTDP-glucose => dTDP-4-oxo-6-deoxy-D-glucose. dTDP-glucose <=> dTDP-4-oxo-6-deoxy-D-glucose + H2O (R06513, EC 4.2.1.46). Catalysed by dTDP-glucose 4,6-dehydratase: rffG (KFZ77_19055).
